Pathway: Pinene, camphor and geraniol degradation - Actimicrobium sp. CCC2.4
KEGG pathway actb00907
Organism: Actimicrobium sp. CCC2.4 (Prokaryotes > Bacteria > Betaproteobacteria > Actimicrobium)
Projected from a reference pathway through KEGG orthologs, so not all of it need apply to this organism.
Class: Metabolism > Metabolism of terpenoids and polyketides

Reactions:
- 3-Hydroxy-3-(4-methylpent-3-en-1-yl)glutaryl-CoA => 7-Methyl-3-oxo-6-octenoyl-CoA. 3-Hydroxy-3-(4-methylpent-3-en-1-yl)glutaryl-CoA <=> 7-Methyl-3-oxo-6-octenoyl-CoA + Acetate (R08090, EC 4.1.3.4). Catalysed by hydroxymethylglutaryl-CoA lyase: RHM62_01055.
- 7-Methyl-3-oxo-6-octenoyl-CoA => 5-Methylhex-4-enoyl-CoA. 7-Methyl-3-oxo-6-octenoyl-CoA + CoA <=> 5-Methylhex-4-enoyl-CoA + Acetyl-CoA (R08091, EC 2.3.1.16). Catalysed by acetyl-CoA acyltransferase: RHM62_04180, RHM62_10010.
- (2E)-5-Methylhexa-2,4-dienoyl-CoA => 3-Hydroxy-5-methylhex-4-enoyl-CoA. (2E)-5-Methylhexa-2,4-dienoyl-CoA + H2O <=> 3-Hydroxy-5-methylhex-4-enoyl-CoA (R08093, EC 4.2.1.17). Catalysed by enoyl-CoA hydratase: RHM62_00030.
- 5-Methyl-3-oxo-4-hexenoyl-CoA => 3-Methylcrotonyl-CoA. 5-Methyl-3-oxo-4-hexenoyl-CoA + CoA <=> 3-Methylcrotonyl-CoA + Acetyl-CoA (R08095, EC 2.3.1.16). Catalysed by acetyl-CoA acyltransferase: RHM62_04180, RHM62_10010.
- cis-2-Methyl-5-isopropylhexa-2,5-dienoyl-CoA => 3-Hydroxy-2,6-dimethyl-5-methylene-heptanoyl-CoA. cis-2-Methyl-5-isopropylhexa-2,5-dienoyl-CoA + H2O <=> 3-Hydroxy-2,6-dimethyl-5-methylene-heptanoyl-CoA (R06411, EC 4.2.1.17). Catalysed by enoyl-CoA hydratase: RHM62_00030.
- trans-2-Methyl-5-isopropylhexa-2,5-dienoyl-CoA => 3-Hydroxy-2,6-dimethyl-5-methylene-heptanoyl-CoA. trans-2-Methyl-5-isopropylhexa-2,5-dienoyl-CoA + H2O <=> 3-Hydroxy-2,6-dimethyl-5-methylene-heptanoyl-CoA (R06412, EC 4.2.1.17). Catalysed by enoyl-CoA hydratase: RHM62_00030.
